One subsystem of Path2Models BMID000000141403, a genome-scale metabolic model of Burkholderia ambifaria (strain MC40-6): 22 reactions and 64 genes.
The model assigns no subsystems; reactions are grouped by the KEGG pathway of their KEGG reaction, so a group may be only a fragment of its pathway. Arrows are two-way because the pipeline did not curate directions.

1. L-Glutamate:ammonia ligase (ADP-forming), EC 6.3.1.2
   H(+) + L-glutamine zwitterion + ADP + phosphate ⇌ NH4(+) + ATP + L-glutamate  (intracellular)
   Genes: BamMC406_2059 or BamMC406_2079 or BamMC406_2903 or BamMC406_4806 or BamMC406_4887 or MetaCyc_GH38_4883_MONOMER or MetaCyc_GH38_2117_MONOMER
   KEGG R00253

2. L-Glutamate:NADP+ oxidoreductase (transaminating), EC 1.4.1.13
   H(+) + 2-oxoglutarate + L-glutamine zwitterion + NADPH ⇌ NADP(+) + 2 L-glutamate  (intracellular)
   Genes: BamMC406_0331 or BamMC406_5722 or BamMC406_0589 or BamMC406_4541 or BamMC406_4740 or MetaCyc_GH38_346_MONOMER or MetaCyc_GH38_638_MONOMER
   KEGG R00114

3. L-glutamate:NAD+ oxidoreductase (transaminating), EC 1.4.1.14
   H(+) + NADH(2-) + 2-oxoglutarate + L-glutamine zwitterion ⇌ NAD(+) + 2 L-glutamate  (intracellular)
   Genes: BamMC406_0331 or BamMC406_5722 or BamMC406_0589 or BamMC406_4541 or BamMC406_4740 or MetaCyc_GH38_346_MONOMER
   KEGG R00093

4. L-glutamate:NAD+ oxidoreductase (deaminating), EC 1.4.1.2, 1.4.1.3, 1.4.1.4
   H2O + NAD(+) + L-glutamate ⇌ H(+) + NADH(2-) + NH4(+) + 2-oxoglutarate  (intracellular)
   Genes: BamMC406_4541 or BamMC406_0589 or BamMC406_0331 or BamMC406_5722 or MetaCyc_GH38_4618_MONOMER
   KEGG R00243

5. L-Glutamate:NADP+ oxidoreductase (deaminating), EC 1.4.1.13, 1.4.1.2, 1.4.1.3, 1.4.1.4
   H2O + NADP(+) + L-glutamate ⇌ H(+) + NH4(+) + 2-oxoglutarate + NADPH  (intracellular)
   Genes: BamMC406_0589 or BamMC406_0331 or BamMC406_4541 or BamMC406_5722 or MetaCyc_GH38_346_MONOMER or MetaCyc_GH38_638_MONOMER
   KEGG R00248

6. L-glutamate:ferredoxin oxidoreductase (transaminating), EC 1.4.7.1
   2 H(+) + 2 reduced ferredoxin + 2-oxoglutarate + L-glutamine zwitterion ⇌ 2 oxidized ferredoxin + 2 L-glutamate  (intracellular)
   Genes: BamMC406_0330 or MetaCyc_GH38_346_MONOMER or MetaCyc_GH38_345_MONOMER
   KEGG R00021

7. nitrite:ferredoxin oxidoreductase, EC 1.7.7.2
   nitrite + 2 oxidized ferredoxin + H2O ⇌ 2 reduced ferredoxin + nitrate  (intracellular)
   Genes: BamMC406_6461 or BamMC406_6462 or BamMC406_6463 or BamMC406_6464 or MetaCyc_GH38_6550_MONOMER or MetaCyc_GH38_6551_MONOMER
   KEGG R00791

8. Ammonia:ferredoxin oxidoreductase, EC 1.7.7.1
   7 H(+) + nitrite + 6 reduced ferredoxin ⇌ NH4(+) + 6 oxidized ferredoxin + 2 H2O  (intracellular)
   Genes: BamMC406_4399 or BamMC406_4400
   KEGG R00790

9. NIRBD-RXN.c, EC 1.6.6.-, 1.7.1.4
   5 H(+) + 3 NADH(2-) + nitrite ⇌ NH4(+) + 2 H2O + 3 NAD(+)  (intracellular)
   Genes: BamMC406_4399 or BamMC406_4400
   KEGG R00787

10. nitrite:NAD+ oxidoreductase, EC 1.17.3.2, 1.7.1.1, 1.7.1.2
   H(+) + NADH(2-) + nitrate ⇌ nitrite + H2O + NAD(+)  (intracellular)
   Genes: BamMC406_6461 or BamMC406_6462 or BamMC406_6463 or BamMC406_6464 or MetaCyc_GH38_6550_MONOMER or MetaCyc_GH38_6551_MONOMER
   KEGG R00794

11. ammonia:NAD+ oxidoreductase, EC 1.7.1.10, 1.7.99.1
   2 H(+) + NADH(2-) + hydroxylamine ⇌ NH4(+) + H2O + NAD(+)  (intracellular)
   Genes: MetaCyc_GH38_4632_MONOMER
   KEGG R00143

12. Nitrite reductase (NAD(P)H), EC 1.7.1.4
   5 H(+) + nitrite + 3 NADPH ⇌ NH4(+) + 2 H2O + 3 NADP(+)  (intracellular)
   Genes: BamMC406_4399 or BamMC406_4400 or MetaCyc_GH38_4470_MONOMER or MetaCyc_GH38_4476_MONOMER or MetaCyc_GH38_4477_MONOMER
   KEGG R00789

13. nitrite:NADP+ oxidoreductase, EC 1.7.1.1, 1.7.1.2, 1.7.1.3
   H(+) + nitrate + NADPH ⇌ nitrite + H2O + NADP(+)  (intracellular)
   Genes: BamMC406_6461 or BamMC406_6462 or BamMC406_6463 or BamMC406_6464 or MetaCyc_GH38_6550_MONOMER or MetaCyc_GH38_6551_MONOMER
   KEGG R00796

14. nitrite:acceptor oxidoreductase, EC 1.7.99.4
   nitrite + H2O + an oxidized electron acceptor ⇌ nitrate + AH2  (intracellular)
   Genes: BamMC406_6461 or BamMC406_6462 or BamMC406_6463 or BamMC406_6464 or MetaCyc_GH38_6550_MONOMER or MetaCyc_GH38_6551_MONOMER or MetaCyc_GH38_6548_MONOMER
   KEGG R00798

15. ethylnitronate:oxygen 2-oxidoreductase (nitrite-forming), EC 1.13.12.16
   H(+) + nitrite + H2O + flavin mononucleotide + acetaldehyde ⇌ FMNH2 + nitroethane + dioxygen  (intracellular)
   Genes: BamMC406_0204 or BamMC406_1628 or BamMC406_1676 or BamMC406_2876
   KEGG R00025

16. ammonia:ferricytochrome-c oxidoreductase, EC 1.7.2.2
   6 H(+) + nitrite + 6 ferrocytochrome c ⇌ NH4(+) + 2 H2O + 6 ferricytochrome c  (intracellular)
   Genes: BamMC406_4399 or BamMC406_4400
   KEGG R05712

17. Nitrile aminohydrolase, EC 3.5.5.1, 3.5.5.2, 3.5.5.5, 3.5.5.7
   2 H2O + a nitrile ⇌ NH4(+) + fatty acid anion  (intracellular)
   Genes: BamMC406_0620 or BamMC406_0658 or MetaCyc_GH38_642_MONOMER or MetaCyc_GH38_680_MONOMER
   KEGG R00540

18. Carbon-dioxide:ammonia ligase (ADP-forming,carbamate-phosphorylating), EC 6.3.4.16
   3 H(+) + carbamoyl phosphate(2-) + 2 ADP + phosphate ⇌ CO(2) + NH4(+) + H2O + 2 ATP  (intracellular)
   Genes: BamMC406_4539 or MetaCyc_GH38_1216_MONOMER or MetaCyc_GH38_1218_MONOMER
   KEGG R00149

19. carbonate hydro-lyase (carbon-dioxide-forming), EC 1.6.5.4, 4.2.1.1
   H(+) + bicarbonate ⇌ CO(2) + H2O  (intracellular)
   Genes: BamMC406_2174 or BamMC406_2839 or BamMC406_5701 or MetaCyc_GH38_5617_MONOMER or MetaCyc_GH38_5640_MONOMER or MetaCyc_GH38_5687_MONOMER or MetaCyc_GH38_5784_MONOMER or MetaCyc_GH38_5962_MONOMER or MetaCyc_GH38_6039_MONOMER or MetaCyc_GH38_6125_MONOMER or MetaCyc_GH38_6462_MONOMER or MetaCyc_GH38_4571_MONOMER or MetaCyc_GH38_5130_MONOMER or MetaCyc_GH38_135_MONOMER or MetaCyc_GH38_1682_MONOMER or MetaCyc_GH38_1832_MONOMER or MetaCyc_GH38_2001_MONOMER or MetaCyc_GH38_2240_MONOMER or MetaCyc_GH38_2468_MONOMER or MetaCyc_GH38_2648_MONOMER or MetaCyc_GH38_2657_MONOMER or MetaCyc_GH38_2911_MONOMER
   KEGG R00132, R10092

20. Cyanate C-N-lyase, EC 4.2.1.104
   H(+) + CO(2) + carbamate ⇌ H(+) + isocyanic acid + bicarbonate  (intracellular)
   Genes: BamMC406_5702
   KEGG R03546

21. carbamate hydro-lyase, EC 3.5.1.110, 4.2.1.104
   2 H(+) + carbamate ⇌ CO(2) + NH4(+)  (intracellular)
   KEGG R07316

22. ATP:carbamate phosphotransferase, EC 2.7.2.2, 6.3.4.16
   ATP + carbamate ⇌ carbamoyl phosphate(2-) + ADP  (intracellular)
   Genes: BamMC406_4539
   KEGG R01395

Genes: BamMC406_0331, BamMC406_5722, BamMC406_0589, BamMC406_4541, BamMC406_4740, MetaCyc_GH38_346_MONOMER, MetaCyc_GH38_638_MONOMER, MetaCyc_GH38_4618_MONOMER, BamMC406_2059, BamMC406_2079, BamMC406_2903, BamMC406_4806, BamMC406_4887, MetaCyc_GH38_4883_MONOMER, MetaCyc_GH38_2117_MONOMER, BamMC406_0330, MetaCyc_GH38_345_MONOMER, BamMC406_6461, BamMC406_6462, BamMC406_6463, BamMC406_6464, MetaCyc_GH38_6550_MONOMER, MetaCyc_GH38_6551_MONOMER, MetaCyc_GH38_6548_MONOMER, BamMC406_0204, BamMC406_1628, BamMC406_1676, BamMC406_2876, BamMC406_4399, BamMC406_4400, MetaCyc_GH38_4470_MONOMER, MetaCyc_GH38_4476_MONOMER, MetaCyc_GH38_4477_MONOMER, BamMC406_0620, BamMC406_0658, MetaCyc_GH38_642_MONOMER, MetaCyc_GH38_680_MONOMER, BamMC406_2174, BamMC406_2839, BamMC406_5701, MetaCyc_GH38_5617_MONOMER, MetaCyc_GH38_5640_MONOMER, MetaCyc_GH38_5687_MONOMER, MetaCyc_GH38_5784_MONOMER, MetaCyc_GH38_5962_MONOMER, MetaCyc_GH38_6039_MONOMER, MetaCyc_GH38_6125_MONOMER, MetaCyc_GH38_6462_MONOMER, MetaCyc_GH38_4571_MONOMER, MetaCyc_GH38_5130_MONOMER, MetaCyc_GH38_135_MONOMER, MetaCyc_GH38_1682_MONOMER, MetaCyc_GH38_1832_MONOMER, MetaCyc_GH38_2001_MONOMER, MetaCyc_GH38_2240_MONOMER, MetaCyc_GH38_2468_MONOMER, MetaCyc_GH38_2648_MONOMER, MetaCyc_GH38_2657_MONOMER, MetaCyc_GH38_2911_MONOMER, BamMC406_5702, BamMC406_4539, MetaCyc_GH38_1216_MONOMER, MetaCyc_GH38_1218_MONOMER, MetaCyc_GH38_4632_MONOMER

Subsystem: Nitrogen metabolism